CTP biosynthesis via de novo pathway in Streptomyces turgidiscabies Car8

Class: Pyrimidine metabolism. Proteins placed by automatic annotation (unreviewed entries).

Sub-pathway: UDP from UMP (UMPK route)
Step 1 of 1: UMP kinase (EC 2.7.4.22). Genes: pyrH (STRTUCAR8_07865, L7FIB3)
  UMP + ATP = UDP + ADP [RHEA:24400]

Sub-pathway: CTP from UDP
Step 2 of 2: CTP synthase (glutamine hydrolyzing) (EC 6.3.4.2). Genes: pyrG (STRTUCAR8_02603, L7F7N9)
  UTP + L-glutamine + ATP + H2O = CTP + L-glutamate + ADP + phosphate + 2 H(+) [RHEA:26426]
  L-glutamine + H2O = L-glutamate + NH4(+) [RHEA:15889]
  UTP + NH4(+) + ATP = CTP + ADP + phosphate + 2 H(+) [RHEA:16597]
